Cholesterol metabolism in Pandion haliaetus

Class: Steroid metabolism. Proteins placed by automatic annotation (unreviewed entries).

Member: galactosylceramidase (EC 3.2.1.46); glucosylceramidase (EC 3.2.1.45). Genes: Gba_1 (PANHAL_R04039, A0A7L2W5P9)
  a beta-D-galactosyl-(1<->1')-N-acylsphing-4-enine + H2O = D-galactose + an N-acylsphing-4-enine [RHEA:14297]
  1-(beta-D-galactosyl)-N-dodecanoylsphing-4-enine + cholesterol = cholesteryl 3-beta-D-galactoside + N-dodecanoylsphing-4-enine [RHEA:70255]
  a beta-D-galactosyl-(1<->1')-N-acylsphing-4-enine + cholesterol = cholesteryl 3-beta-D-galactoside + an N-acylsphing-4-enine [RHEA:70235]
  beta-D-glucosyl-N-(9Z-octadecenoyl)-sphing-4E-enine + cholesterol = N-(9Z-octadecenoyl)-sphing-4-enine + cholesteryl 3-beta-D-glucoside [RHEA:58324]
  a beta-D-glucosyl-(1<->1')-N-acylsphing-4-enine + H2O = an N-acylsphing-4-enine + D-glucose [RHEA:13269]
  a beta-D-glucosyl-(1<->1')-N-acylsphing-4-enine + cholesterol = cholesteryl 3-beta-D-glucoside + an N-acylsphing-4-enine [RHEA:58264]
  cholesteryl 3-beta-D-glucoside + H2O = cholesterol + D-glucose [RHEA:11956]
  a beta-D-xylosyl-(1<->1')-N-acylsphing-4-enine + cholesterol = cholesteryl 3-beta-D-xyloside + an N-acylsphing-4-enine [RHEA:70239]
  beta-D-glucosyl-N-dodecanoylsphing-4-enine + cholesterol = N-dodecanoylsphing-4-enine + cholesteryl 3-beta-D-glucoside [RHEA:70307]
  beta-D-glucosyl-N-octanoylsphing-4E-enine + cholesterol = N-octanoylsphing-4-enine + cholesteryl 3-beta-D-glucoside [RHEA:70303]
  beta-D-glucosyl-(1<->1')-N-(15Z-tetracosenoyl)-sphing-4-enine + cholesterol = N-(15Z-tetracosenoyl)-sphing-4-enine + cholesteryl 3-beta-D-glucoside [RHEA:70315]
  beta-D-glucosyl-(1<->1)-N-octadecanoylsphing-4-enine + cholesterol = cholesteryl 3-beta-D-glucoside + N-octadecanoylsphing-4-enine [RHEA:70311]
  beta-D-xylosyl-(1<->1')-N-(9Z-octadecenoyl)-sphing-4-enine + cholesterol = cholesteryl 3-beta-D-xyloside + N-(9Z-octadecenoyl)-sphing-4-enine [RHEA:70251]
Member: adrenodoxin-NADP(+) reductase (EC 1.18.1.6). Genes: Fdxr (PANHAL_R07952, A0A7L2WC78)
  2 reduced [adrenodoxin] + NADP(+) + H(+) = 2 oxidized [adrenodoxin] + NADPH [RHEA:42312]
Member: glucosylceramidase (EC 3.2.1.45); galactosylceramidase (EC 3.2.1.46). Genes: Gba_2 (PANHAL_R04040, A0A7L2W7J0)
  a beta-D-glucosyl-(1<->1')-N-acylsphing-4-enine + cholesterol = cholesteryl 3-beta-D-glucoside + an N-acylsphing-4-enine [RHEA:58264]
  a beta-D-glucosyl-(1<->1')-N-acylsphing-4-enine + H2O = an N-acylsphing-4-enine + D-glucose [RHEA:13269]
  cholesteryl 3-beta-D-glucoside + H2O = cholesterol + D-glucose [RHEA:11956]
  a beta-D-galactosyl-(1<->1')-N-acylsphing-4-enine + cholesterol = cholesteryl 3-beta-D-galactoside + an N-acylsphing-4-enine [RHEA:70235]
  a beta-D-galactosyl-(1<->1')-N-acylsphing-4-enine + H2O = D-galactose + an N-acylsphing-4-enine [RHEA:14297]
  beta-D-glucosyl-N-(9Z-octadecenoyl)-sphing-4E-enine + cholesterol = N-(9Z-octadecenoyl)-sphing-4-enine + cholesteryl 3-beta-D-glucoside [RHEA:58324]
  1-(beta-D-galactosyl)-N-dodecanoylsphing-4-enine + cholesterol = cholesteryl 3-beta-D-galactoside + N-dodecanoylsphing-4-enine [RHEA:70255]
  beta-D-glucosyl-N-dodecanoylsphing-4-enine + cholesterol = N-dodecanoylsphing-4-enine + cholesteryl 3-beta-D-glucoside [RHEA:70307]
  beta-D-glucosyl-N-octanoylsphing-4E-enine + cholesterol = N-octanoylsphing-4-enine + cholesteryl 3-beta-D-glucoside [RHEA:70303]
  beta-D-glucosyl-(1<->1')-N-(15Z-tetracosenoyl)-sphing-4-enine + cholesterol = N-(15Z-tetracosenoyl)-sphing-4-enine + cholesteryl 3-beta-D-glucoside [RHEA:70315]
  a beta-D-xylosyl-(1<->1')-N-acylsphing-4-enine + cholesterol = cholesteryl 3-beta-D-xyloside + an N-acylsphing-4-enine [RHEA:70239]
  beta-D-glucosyl-(1<->1)-N-octadecanoylsphing-4-enine + cholesterol = cholesteryl 3-beta-D-glucoside + N-octadecanoylsphing-4-enine [RHEA:70311]
  beta-D-xylosyl-(1<->1')-N-(9Z-octadecenoyl)-sphing-4-enine + cholesterol = cholesteryl 3-beta-D-xyloside + N-(9Z-octadecenoyl)-sphing-4-enine [RHEA:70251]
Member: galactosylceramidase (EC 3.2.1.46); glucosylceramidase (EC 3.2.1.45). Genes: Gba_0 (PANHAL_R04037, A0A7L2W6D8)
  a beta-D-galactosyl-(1<->1')-N-acylsphing-4-enine + cholesterol = cholesteryl 3-beta-D-galactoside + an N-acylsphing-4-enine [RHEA:70235]
  beta-D-glucosyl-N-(9Z-octadecenoyl)-sphing-4E-enine + cholesterol = N-(9Z-octadecenoyl)-sphing-4-enine + cholesteryl 3-beta-D-glucoside [RHEA:58324]
  1-(beta-D-galactosyl)-N-dodecanoylsphing-4-enine + cholesterol = cholesteryl 3-beta-D-galactoside + N-dodecanoylsphing-4-enine [RHEA:70255]
  cholesteryl 3-beta-D-glucoside + H2O = cholesterol + D-glucose [RHEA:11956]
  a beta-D-glucosyl-(1<->1')-N-acylsphing-4-enine + cholesterol = cholesteryl 3-beta-D-glucoside + an N-acylsphing-4-enine [RHEA:58264]
  a beta-D-galactosyl-(1<->1')-N-acylsphing-4-enine + H2O = D-galactose + an N-acylsphing-4-enine [RHEA:14297]
  a beta-D-glucosyl-(1<->1')-N-acylsphing-4-enine + H2O = an N-acylsphing-4-enine + D-glucose [RHEA:13269]
  a beta-D-xylosyl-(1<->1')-N-acylsphing-4-enine + cholesterol = cholesteryl 3-beta-D-xyloside + an N-acylsphing-4-enine [RHEA:70239]
  beta-D-glucosyl-(1<->1)-N-octadecanoylsphing-4-enine + cholesterol = cholesteryl 3-beta-D-glucoside + N-octadecanoylsphing-4-enine [RHEA:70311]
  beta-D-glucosyl-N-octanoylsphing-4E-enine + cholesterol = N-octanoylsphing-4-enine + cholesteryl 3-beta-D-glucoside [RHEA:70303]
  beta-D-glucosyl-(1<->1')-N-(15Z-tetracosenoyl)-sphing-4-enine + cholesterol = N-(15Z-tetracosenoyl)-sphing-4-enine + cholesteryl 3-beta-D-glucoside [RHEA:70315]
  beta-D-glucosyl-N-dodecanoylsphing-4-enine + cholesterol = N-dodecanoylsphing-4-enine + cholesteryl 3-beta-D-glucoside [RHEA:70307]
  beta-D-xylosyl-(1<->1')-N-(9Z-octadecenoyl)-sphing-4-enine + cholesterol = cholesteryl 3-beta-D-xyloside + N-(9Z-octadecenoyl)-sphing-4-enine [RHEA:70251]
Member: galactosylceramidase (EC 3.2.1.46); glucosylceramidase (EC 3.2.1.45). Genes: Gba_3 (PANHAL_R04041, A0A7L2W4U1)
  1-(beta-D-galactosyl)-N-dodecanoylsphing-4-enine + cholesterol = cholesteryl 3-beta-D-galactoside + N-dodecanoylsphing-4-enine [RHEA:70255]
  a beta-D-galactosyl-(1<->1')-N-acylsphing-4-enine + cholesterol = cholesteryl 3-beta-D-galactoside + an N-acylsphing-4-enine [RHEA:70235]
  beta-D-glucosyl-N-(9Z-octadecenoyl)-sphing-4E-enine + cholesterol = N-(9Z-octadecenoyl)-sphing-4-enine + cholesteryl 3-beta-D-glucoside [RHEA:58324]
  a beta-D-galactosyl-(1<->1')-N-acylsphing-4-enine + H2O = D-galactose + an N-acylsphing-4-enine [RHEA:14297]
  a beta-D-glucosyl-(1<->1')-N-acylsphing-4-enine + H2O = an N-acylsphing-4-enine + D-glucose [RHEA:13269]
  cholesteryl 3-beta-D-glucoside + H2O = cholesterol + D-glucose [RHEA:11956]
  a beta-D-glucosyl-(1<->1')-N-acylsphing-4-enine + cholesterol = cholesteryl 3-beta-D-glucoside + an N-acylsphing-4-enine [RHEA:58264]
  beta-D-xylosyl-(1<->1')-N-(9Z-octadecenoyl)-sphing-4-enine + cholesterol = cholesteryl 3-beta-D-xyloside + N-(9Z-octadecenoyl)-sphing-4-enine [RHEA:70251]
  beta-D-glucosyl-(1<->1)-N-octadecanoylsphing-4-enine + cholesterol = cholesteryl 3-beta-D-glucoside + N-octadecanoylsphing-4-enine [RHEA:70311]
  beta-D-glucosyl-N-octanoylsphing-4E-enine + cholesterol = N-octanoylsphing-4-enine + cholesteryl 3-beta-D-glucoside [RHEA:70303]
  beta-D-glucosyl-(1<->1')-N-(15Z-tetracosenoyl)-sphing-4-enine + cholesterol = N-(15Z-tetracosenoyl)-sphing-4-enine + cholesteryl 3-beta-D-glucoside [RHEA:70315]
  beta-D-glucosyl-N-dodecanoylsphing-4-enine + cholesterol = N-dodecanoylsphing-4-enine + cholesteryl 3-beta-D-glucoside [RHEA:70307]
  a beta-D-xylosyl-(1<->1')-N-acylsphing-4-enine + cholesterol = cholesteryl 3-beta-D-xyloside + an N-acylsphing-4-enine [RHEA:70239]
Other members. Genes: Star_0 (PANHAL_R11930, A0A7L2W8W8), Star_1 (PANHAL_R06933, A0A7L2WVQ4)
